Disease: orofacial cleft 10
Species: Mus musculus
Database: Rat Genome Database disease ontology annotations
Description: An orofacial cleft that has material basis in mutation in the SUMO1 gene on chromosome 2q33.
Identifier: DOID:0080403
Synonyms: nonsyndromic cleft lip with or without cleft palate 10; OFC10
Parent terms: is a orofacial cleft
Evidence codes: ISO sequence orthology

Genes annotated directly (2):
- Sumo1 (small ubiquitin-like modifier 1): ISO from CTD; ISO from ClinVar; ISO from OMIM
- Irf6 (interferon regulatory factor 6): ISO from ClinVar PMID:26346622
